Gut microbiome atlas model msp_0876: Pyrimidine metabolism
Organism: unclassified Oscillospiraceae (metagenomic species pangenome msp_0876)
46 reactions.
The model file names no subsystems; reactions are grouped by the subsystem or pathway that their identifiers have in BiGG, VMH, KEGG or MetaCyc, so a group may be only a fragment of its pathway.

reaction | equation | compartment | EC | gene rule | PMID
rxn00212: UDPglucose pyrophosphohydrolase | H2O + UDP-glucose => Glucose-1-phosphate + UMP | cytosol | 3.6.1.8, 3.6.1.9, 3.6.1.45 | - | -
rxn00119: ATP:nucleoside-phosphate phosphotransferase | ATP + UMP <=> ADP + UDP | cytosol | 2.7.4.4, 2.7.4.14, 2.7.4.22, 2.7.4.- | - | -
rxn00708: Uridine 5'-monophosphate phosphohydrolase | H2O + UMP => Phosphate + H+ + Uridine | cytosol | 3.1.3.5, 3.1.3.5 | - | -
rxn00709: ATP:uridine 5'-phosphotransferase | ATP + Uridine => ADP + UMP | cytosol | 2.7.1.48 | - | -
rxn00710: Orotidine-5'-phosphate carboxy-lyase | H+ + Orotidylic acid <=> CO2 + UMP | cytosol | 4.1.1.23 | - | -
rxn00712: UTP:uridine 5'-phosphotransferase | UTP + Uridine => UDP + UMP | cytosol | 2.7.1.48 | - | -
rxn00713: GTP:uridine 5'-phosphotransferase | GTP + Uridine => GDP + UMP | cytosol | 2.7.1.48 | - | -
rxn00715: ITP:uridine 5'-phosphotransferase | ITP + Uridine => IDP + UMP | cytosol | 2.7.1.48 | - | -
rxn01366: Uridine:orthophosphate ribosyltransferase | Phosphate + H+ + Uridine <=> Uracil + Ribose 1-phosphate | cytosol | 2.4.2.2, 2.4.2.3 | - | -
rxn00711: UMP:pyrophosphate phosphoribosyltransferase | Uracil + PRPP => PPi + UMP | cytosol | 2.4.2.9 | - | -
rxn00776: Uracil hydro-lyase (adding D-ribose 5-phosphate) | Uracil + ribose-5-phosphate => H2O + Pseudouridine 5'-phosphate | cytosol | 4.2.1.70 | - | -
rxn01799: deoxyuridine:orthophosphate 2-deoxy-D-ribosyltransferase | Phosphate + H+ + Deoxyuridine <=> Uracil + deoxyribose-1-phosphate | cytosol | 2.4.2.1, 2.4.2.4, 2.4.2.23, 2.4.2.2 | - | -
rxn01370: dGTP:uridine 5'-phosphotransferase | dGTP + Uridine => UMP + dGDP | cytosol | 2.7.1.48 | - | -
rxn01679: dUTP:uridine 5'-phosphotransferase | Uridine + dUTP => UMP + dUDP | cytosol | 2.7.1.48 | - | -
rxn01517: ATP:dTMP phosphotransferase | ATP + dUMP <=> ADP + dUDP | cytosol | 2.7.4.4, 2.7.4.9 | - | -
rxn00362: Cytidine-5'-monophosphate phosphoribo(deoxyribo)hydrolase | H2O + CMP <=> ribose-5-phosphate + Cytosine | cytosol | 3.2.2.10 | - | -
rxn00363: Cytidine-5'-monophosphate phosphohydrolase | H2O + CMP => Phosphate + H+ + Cytidine | cytosol | 3.1.3.5, 3.1.3.5 | - | -
rxn00365: ATP:cytidine 5'-phosphotransferase | ATP + Cytidine => ADP + CMP | cytosol | 2.7.1.48 | - | -
rxn00368: UTP:cytidine 5'-phosphotransferase | UTP + Cytidine => UDP + CMP | cytosol | 2.7.1.48 | - | -
rxn00369: GTP:cytidine 5'-phosphotransferase | GTP + Cytidine => GDP + CMP | cytosol | 2.7.1.48 | - | -
rxn00707: ITP:cytidine 5'-phosphotransferase | ITP + Cytidine => CMP + IDP | cytosol | 2.7.1.48 | - | -
rxn01368: Cytidine aminohydrolase | H2O + H+ + Cytidine => NH3 + Uridine | cytosol | 3.5.4.5 | - | -
rxn01510: dGTP:cytidine 5'-phosphotransferase | dGTP + Cytidine => CMP + dGDP | cytosol | 2.7.1.48 | - | -
rxn01706: dUTP:cytidine 5'-phosphotransferase | dUTP + Cytidine => CMP + dUDP | cytosol | 2.7.1.48 | - | -
rxn00364: ATP:CMP phosphotransferase | ATP + CMP <=> ADP + CDP | cytosol | 2.7.4.14 | - | -
rxn00410: UTP:ammonia ligase(ADP-forming) | ATP + NH3 + UTP <=> ADP + Phosphate + CTP + 2 H+ | cytosol | 6.3.4.2 | - | -
rxn00367: CTP pyrophosphohydrolase | H2O + CTP => PPi + CMP | cytosol | 3.6.1.8 | - | -
rxn00412: UTP:ammonia ligase(ADP-forming) | H2O + ATP + L-Glutamine + UTP => ADP + Phosphate + L-Glutamate + CTP + 2 H+ | cytosol | 6.3.4.2 | - | -
rxn00414: Carbon-dioxide:L-glutamine amido-ligase (ADP-forming, | H2O + 2 ATP + L-Glutamine + H2CO3 => 2 ADP + Phosphate + L-Glutamate + H+ + Carbamoylphosphate | cytosol | 6.3.5.5 | - | -
rxn01018: Carbamoyl-phosphate:L-aspartate carbamoyltransferase | L-Aspartate + Carbamoylphosphate => Phosphate + 2 H+ + N-Carbamoyl-L-aspartate | cytosol | 2.1.3.2 | - | -
rxn01465: (S)-Dihydroorotate amidohydrolase | H2O + S-Dihydroorotate <=> H+ + N-Carbamoyl-L-aspartate | cytosol | 3.5.2.3 | - | -
rxn00463: Uridine triphosphate pyrophosphohydrolase | H2O + UTP => PPi + UMP | cytosol | 3.6.1.8, 3.6.1.19 | - | -
rxn01362: Orotidine-5'-phosphate:pyrophosphate phosphoribosyltransferase | PRPP + Orotate => PPi + Orotidylic acid | cytosol | 2.4.2.10 | - | -
rxn01513: ATP:dTMP phosphotransferase | ATP + dTMP <=> ADP + dTDP | cytosol | 2.7.4.12, 2.7.4.9 | - | -
rxn01626: 5,6-Dihydrouracil amidohydrolase | H2O + Hydrouracil => H+ + 3-Ureidopropanoate | cytosol | 3.5.2.2 | - | -
rxn01800: Deoxycytidine aminohydrolase | H2O + H+ + Deoxycytidine => NH3 + Deoxyuridine | cytosol | 3.5.4.14, 3.5.4.5 | - | -
rxn01518: ATP:deoxyuridine 5'-phosphotransferase | ATP + Deoxyuridine => ADP + dUMP | cytosol | 2.7.1.21 | - | -
rxn01521: 5'-nucleotidase (dUMP) | H2O + dUMP => Phosphate + H+ + Deoxyuridine | cytosol | 3.1.3.5, 3.1.3.5 | - | -
rxn02190: 5,6-Dihydrothymine amidohydrolase | H2O + Dihydrothymine => H+ + 3-Ureidoisobutyrate | cytosol | 3.5.2.2 | - | -
rxn02375: ATP:pseudouridine 5'-phosphotransferase | ATP + Pseudouridine => ADP + Pseudouridine 5'-phosphate | cytosol | 2.7.1.83 | - | -
rxn02522: 2',3'-Cyclic UMP 3'-nucleotidohydrolase | H2O + 2',3'-Cyclic UMP => 3'-UMP | cytosol | 3.1.4.16 | - | -
rxn01367: Uridine 3'-monophosphate phosphohydrolase | H2O + 3'-UMP => Phosphate + H+ + Uridine | cytosol | 3.1.3.6 | - | -
rxn02762: 2',3'-Cyclic CMP 3'-nucleotidohydrolase | H2O + 2',3'-Cyclic CMP => 3'-CMP | cytosol | 3.1.4.16 | - | -
rxn01704: Cytidine 3'-phosphate phosphohydrolase | H2O + 3'-CMP => Phosphate + H+ + Cytidine | cytosol | 3.1.3.6 | - | -
rxn05236: Ribonucleotide reductase: UTP | UTP + trdrd => H2O + dUTP + trdox | cytosol | 1.17.4.2 | - | -
rxn01519: dUTP nucleotidohydrolase | H2O + dUTP => PPi + dUMP | cytosol | 3.6.1.19, 3.6.1.23 | - | -